Organism: Methanobacterium bryantii. Proteins placed by automatic annotation (unreviewed entries).

Sub-pathway: 2-hydroxy-3-oxobutyl phosphate from D-ribulose 5-phosphate
Step 1 of 1: 3,4-dihydroxy-2-butanone-4-phosphate synthase (EC 4.1.99.12). Genes: ribB (ASJ80_06875, A0A2A2H5C9), ASJ80_11200 (A0A2A2H679)
  D-ribulose 5-phosphate = (2S)-2-hydroxy-3-oxobutyl phosphate + formate + H(+) [RHEA:18457]

Sub-pathway: riboflavin from 2-hydroxy-3-oxobutyl phosphate and 5-amino-6-(D-ribitylamino)uracil
Step 1 of 2: 6,7-dimethyl-8-ribityllumazine synthase (EC 2.5.1.78). Genes: ribH (ASJ80_07460, A0A2A2H128)
  (2S)-2-hydroxy-3-oxobutyl phosphate + 5-amino-6-(D-ribitylamino)uracil = 6,7-dimethyl-8-(1-D-ribityl)lumazine + phosphate + 2 H2O + H(+) [RHEA:26152]
Step 2 of 2: riboflavin synthase (EC 2.5.1.9). Genes: ASJ80_00045 (A0A2A2H241)
  2 6,7-dimethyl-8-(1-D-ribityl)lumazine + H(+) = 5-amino-6-(D-ribitylamino)uracil + riboflavin [RHEA:20772]

Not placed at a step:
Member: 2,5-diamino-6-(ribosylamino)-4(3H)-pyrimidinone 5'-phosphate reductase (EC 1.1.1.302). Genes: ASJ80_15750 (A0A2A2H9X0)
  2,5-diamino-6-(1-D-ribitylamino)pyrimidin-4(3H)-one 5'-phosphate + NAD(+) = 2,5-diamino-6-(1-D-ribosylamino)pyrimidin-4(3H)-one 5'-phosphate + NADH + H(+) [RHEA:27274]
  2,5-diamino-6-(1-D-ribitylamino)pyrimidin-4(3H)-one 5'-phosphate + NADP(+) = 2,5-diamino-6-(1-D-ribosylamino)pyrimidin-4(3H)-one 5'-phosphate + NADPH + H(+) [RHEA:27278]
Member: 2-amino-5-formylamino-6-ribosylaminopyrimidin-4(3H)-one 5'-monophosphate deformylase (EC 3.5.1.102). Genes: arfB (ASJ80_15625, A0A2A2HAA8)
  2-amino-5-formylamino-6-(5-phospho-D-ribosylamino)pyrimidin-4(3H)-one + H2O = 2,5-diamino-6-(1-D-ribosylamino)pyrimidin-4(3H)-one 5'-phosphate + formate + H(+) [RHEA:27282]

Pathway: riboflavin biosynthesis (cofactor biosynthesis) in Methanobacterium bryantii.
